MapMan bin: Protein homeostasis > ubiquitin-proteasome system > ubiquitin-fold protein conjugation > SUMO conjugation (sumoylation) > SUMO activating E1 heterodimer
Species: Helianthus annuus
Database: MapMan bin assignment (PLAZA 5.0)
Identifier: 19.2.2.2.2
Parent bin: Protein homeostasis > ubiquitin-proteasome system > ubiquitin-fold protein conjugation > SUMO conjugation (sumoylation)
Child terms with annotated genes: Protein homeostasis > ubiquitin-proteasome system > ubiquitin-fold protein conjugation > SUMO conjugation (sumoylation) > SUMO activating E1 heterodimer > small component SAE1 (1); Protein homeostasis > ubiquitin-proteasome system > ubiquitin-fold protein conjugation > SUMO conjugation (sumoylation) > SUMO activating E1 heterodimer > large component SAE2 (1)

Protein homeostasis > ubiquitin-proteasome system > ubiquitin-fold protein conjugation > SUMO conjugation (sumoylation) > SUMO activating E1 heterodimer > small component SAE1 (1):
- HanXRQChr09g0273381

Protein homeostasis > ubiquitin-proteasome system > ubiquitin-fold protein conjugation > SUMO conjugation (sumoylation) > SUMO activating E1 heterodimer > large component SAE2 (1):
HanXRQChr16g0505381
